One subsystem of EMBL GEMs Corynebacterium vitaeruminis DSM 20294, a genome-scale metabolic model of Corynebacterium vitaeruminis DSM 20294: 3 reactions and 4 genes.
The model file names no subsystems; reactions are grouped by the subsystem or pathway that their identifiers have in BiGG, VMH, KEGG or MetaCyc, so a group may be only a fragment of its pathway.

1. Fatty acid  CoA ligase  hexadecanoate, EC 6.2.1.3
   ATP + CoA + Hexadecanoate (n-C16:0) → AMP + Palmitoyl-CoA (n-C16:0CoA) + Diphosphate  (cytosol)
   Genes: WP_025251792.1 or WP_025251818.1 or WP_025252328.1 or WP_038595448.1

2. Fatty acid  CoA ligase  hexadecenoate
   ATP + CoA + Hexadecenoate (n-C16:1) → AMP + Hexadecenoyl-CoA (n-C16:1CoA) + Diphosphate  (cytosol)
   Genes: WP_025251792.1 or WP_025251818.1 or WP_025252328.1

3. Fatty acid  CoA ligase  octadecenoate
   ATP + CoA + Octadecenoate (n-C18:1) → AMP + Octadecenoyl-CoA (n-C18:1CoA) + Diphosphate  (cytosol)
   Genes: WP_025251792.1 or WP_025251818.1 or WP_025252328.1

Genes: WP_025251792.1, WP_025251818.1, WP_025252328.1, WP_038595448.1

Subsystem: Fatty acid activation